Glycerol degradation via glycerol kinase pathway in Sphingobacterium zhuxiongii

Class: Polyol metabolism. Proteins placed by automatic annotation (unreviewed entries).

Sub-pathway: sn-glycerol 3-phosphate from glycerol
Step 1 of 1: glycerol kinase (EC 2.7.1.30). Genes: glpK (GFH32_07810, A0A5Q0Q8D5)
  glycerol + ATP = sn-glycerol 3-phosphate + ADP + H(+) [RHEA:21644]
